D-Amino acid metabolism - Naumovozyma dairenensis
KEGG pathway ndi00470
Organism: Naumovozyma dairenensis (Eukaryotes > Fungi > Ascomycetes > Saccharomycetes)
Projected from a reference pathway through KEGG orthologs, so not all of it need apply to this organism.
Class: Metabolism > Metabolism of other amino acids

## Reactions
* cis-4-Hydroxy-D-proline => 1-Pyrroline-4-hydroxy-2-carboxylate. cis-4-Hydroxy-D-proline + Oxygen <=> 1-Pyrroline-4-hydroxy-2-carboxylate + Hydrogen peroxide (R04221, EC 1.4.3.3). Catalysed by D-amino-acid oxidase: NDAI0C06370 (NDAI_0C06370).
* D-Ornithine => 5-Amino-2-oxopentanoic acid. D-Ornithine + H2O + Oxygen <=> 5-Amino-2-oxopentanoic acid + Ammonia + Hydrogen peroxide (R02457, EC 1.4.3.3). Catalysed by D-amino-acid oxidase: NDAI0C06370.
* D-Arginine => 5-Guanidino-2-oxopentanoate. D-Arginine + H2O + Oxygen <=> 5-Guanidino-2-oxopentanoate + Ammonia + Hydrogen peroxide (R02923, EC 1.4.3.3). Catalysed by D-amino-acid oxidase: NDAI0C06370.
* D-Serine <=> Pyruvate. D-Serine <=> Pyruvate + Ammonia (R00221, EC 4.3.1.18). Catalysed by D-serine ammonia-lyase: NDAI0B02730 (NDAI_0B02730).
* D-Phenylalanine => N-Acetyl-D-phenylalanine. Acetyl-CoA + D-Phenylalanine <=> CoA + N-Acetyl-D-phenylalanine (R03903, EC 2.3.1.36). Catalysed by D-amino-acid N-acetyltransferase: NDAI0C02350 (NDAI_0C02350).
* D-Proline => 1-Pyrroline-2-carboxylate. D-Proline + Oxygen <=> 1-Pyrroline-2-carboxylate + Hydrogen peroxide (R02894, EC 1.4.3.3). Catalysed by D-amino-acid oxidase: NDAI0C06370.
